A KEGG organism pathway
Organism: Leuconostoc sp. C2 (Prokaryotes > Bacteria > Bacilli > Leuconostoc)
Projected from a reference pathway through KEGG orthologs, so not all of it need apply to this organism.

Reactions:
Phosphatidate => CDP-diacylglycerol. CTP + Phosphatidate <=> Diphosphate + CDP-diacylglycerol (R01799, EC 2.7.7.41). Catalysed by phosphatidate cytidylyltransferase: LGMK_01180.
1,2-Diacyl-sn-glycerol => Phosphatidate. ATP + 1,2-Diacyl-sn-glycerol <=> ADP + Phosphatidate (R02240, EC 2.7.1.107). Catalysed by diacylglycerol kinase (ATP): LGMK_04340.
sn-Glycero-3-phosphocholine => sn-Glycerol 3-phosphate + Choline. sn-Glycero-3-phosphocholine + H2O <=> Choline + sn-Glycerol 3-phosphate (R01030, EC 3.1.4.46). Catalysed by glycerophosphoryl diester phosphodiesterase: LGMK_00055, LGMK_02740, LGMK_09295.
sn-Glycerol 3-phosphate <=> Glycerone phosphate. sn-Glycerol 3-phosphate + NAD+ <=> Glycerone phosphate + NADH + H+ (R00842, EC 1.1.1.94). Catalysed by glycerol-3-phosphate dehydrogenase (NAD(P)+): gpsA (LGMK_03785).
1-Acyl-sn-glycerol 3-phosphate => Phosphatidate. Phosphatidate + CoA <=> 1-Acyl-sn-glycerol 3-phosphate + Acyl-CoA (R02241, EC 2.3.1.51). Catalysed by 1-acyl-sn-glycerol-3-phosphate acyltransferase: LGMK_01460.
sn-Glycerol 3-phosphate <=> Glycerone phosphate. sn-Glycerol 3-phosphate + NADP+ <=> Glycerone phosphate + NADPH + H+ (R00844, EC 1.1.1.94). Catalysed by glycerol-3-phosphate dehydrogenase (NAD(P)+): gpsA.
sn-Glycerol 3-phosphate => CDP-glycerol. CTP + sn-Glycerol 3-phosphate <=> Diphosphate + CDP-glycerol (R00856, EC 2.7.7.39). Catalysed by glycerol-3-phosphate cytidylyltransferase: LGMK_03175.
sn-Glycerol 3-phosphate => 1-Acyl-sn-glycerol 3-phosphate. Acyl phosphate + sn-Glycerol 3-phosphate <=> 1-Acyl-sn-glycerol 3-phosphate + Orthophosphate (R12241, EC 2.3.1.275). Catalysed by acyl phosphate:glycerol-3-phosphate acyltransferase: LGMK_03025.
sn-Glycero-3-phosphoethanolamine => Ethanolamine + sn-Glycerol 3-phosphate. sn-Glycero-3-phosphoethanolamine + H2O <=> Ethanolamine + sn-Glycerol 3-phosphate (R01470, EC 3.1.4.46). Catalysed by glycerophosphoryl diester phosphodiesterase: LGMK_00055, LGMK_02740, LGMK_09295.
CDP-diacylglycerol => Phosphatidylglycerophosphate. CDP-diacylglycerol + sn-Glycerol 3-phosphate <=> CMP + Phosphatidylglycerophosphate (R01801, EC 2.7.8.5). Catalysed by CDP-diacylglycerol---glycerol-3-phosphate 3-phosphatidyltransferase: LGMK_03850.
Phosphatidylglycerophosphate => Phosphatidylglycerol. Phosphatidylglycerophosphate + H2O <=> Phosphatidylglycerol + Orthophosphate (R02029, EC 3.1.3.27). Catalysed by phosphatidylglycerophosphatase: LGMK_06460.
Phosphatidylglycerol => Cardiolipin. 2 Phosphatidylglycerol <=> Cardiolipin + Glycerol (R07390, EC 2.7.8.-). Catalysed by cardiolipin synthase A/B: LGMK_03870.

This pathway is Glycerophospholipid metabolism - Leuconostoc sp. C2.
KEGG pathway lec00564
Class: Metabolism > Lipid metabolism
